Organism: Chara braunii
Source: MapMan bin assignment (PLAZA 5.0)

Dehydrogenase (1):
CBR_g41282

MapMan bin: Amino acid metabolism > degradation > proline
Identifier: 4.2.3
Parent bin: Amino acid metabolism > degradation
Child terms with annotated genes: Amino acid metabolism > degradation > proline > proline dehydrogenase (1)
